Organism: Brevibacterium mcbrellneri ATCC 49030. Proteins placed by automatic annotation (unreviewed entries).

Member: glucose-1-phosphate adenylyltransferase (EC 2.7.7.27). Genes: glgC (HMPREF0183_1548, D4YNN8)
  alpha-D-glucose 1-phosphate + ATP + H(+) = ADP-alpha-D-glucose + diphosphate [RHEA:12120]
Member: starch synthase (EC 2.4.1.21). Genes: glgA (HMPREF0183_1547, D4YNN7)
  [(1->4)-alpha-D-glucosyl](n) + ADP-alpha-D-glucose = [(1->4)-alpha-D-glucosyl](n+1) + ADP + H(+) [RHEA:18189]
Other members. Genes: glgB (HMPREF0183_1549, D4YNN9)

Pathway: glycogen biosynthesis (glycan biosynthesis) in Brevibacterium mcbrellneri ATCC 49030.
